Protein glycosylation in Pterocles gutturalis

Class: Protein modification. Proteins placed by automatic annotation (unreviewed entries).

Member: alpha-1,3-mannosyl-glycoprotein 2-beta-N-acetylglucosaminyltransferase (EC 2.4.1.101). Genes: N339_04353 (A0A093CA78)
  N(4)-(alpha-D-Man-(1->3)-[alpha-D-Man-(1->3)-[alpha-D-Man-(1->6)]-alpha-D-Man-(1->6)]-beta-D-Man-(1->4)-beta-D-GlcNAc-(1->4)-beta-D-GlcNAc)-L-asparaginyl-[protein] (N-glucan mannose isomer 5A1,2) + UDP-N-acetyl-alpha-D-glucosamine = N(4)-{beta-D-GlcNAc-(1->2)-alpha-D-Man-(1->3)-[alpha-D-Man-(1->3)-[alpha-D-Man-(1->6)]-alpha-D-Man-(1->6)]-beta-D-Man-(1->4)-beta-D-GlcNAc-(1->4)-beta-D-GlcNAc}-L-asparaginyl-[protein] + UDP + H(+) [RHEA:11456]
Member: glycoprotein 6-alpha-L-fucosyltransferase (EC 2.4.1.68). Genes: N339_12866 (A0A093CR82)
  N(4)-{beta-D-GlcNAc-(1->2)-alpha-D-Man-(1->3)-[beta-D-GlcNAc-(1->2)-alpha-D-Man-(1->6)]-beta-D-Man-(1->4)-beta-D-GlcNAc-(1->4)-beta-D-GlcNAc}-L-asparaginyl-[protein] + GDP-beta-L-fucose = an N(4)-{beta-D-GlcNAc-(1->2)-alpha-D-Man-(1->3)-[beta-D-GlcNAc-(1->2)-alpha-D-Man-(1->6)]-beta-D-Man-(1->4)-beta-D-GlcNAc-(1->4)-[alpha-L-Fuc-(1->6)]-beta-D-GlcNAc}-L-asparaginyl-[protein] + GDP + H(+) [RHEA:12985]
Member: alpha-1,6-mannosyl-glycoprotein 6-beta-N-acetylglucosaminyltransferase (EC 2.4.1.155). Genes: N339_03328 (A0A093CW85)
  N(4)-{beta-D-GlcNAc-(1->2)-[beta-D-GlcNAc-(1->4)]-alpha-D-Man-(1->3)-[beta-D-GlcNAc-(1->2)-alpha-D-Man-(1->6)]-beta-D-Man-(1->4)-beta-D-GlcNAc-(1->4)-beta-D-GlcNAc}-L-asparaginyl-[protein] + UDP-N-acetyl-alpha-D-glucosamine = N(4)-{beta-D-GlcNAc-(1->2)-[beta-D-GlcNAc-(1->4)]-alpha-D-Man-(1->3)-[beta-D-GlcNAc-(1->2)-[beta-D-GlcNAc-(1->6)]-alpha-D-Man-(1->6)]-beta-D-Man-(1->4)-beta-D-GlcNAc-(1->4)-beta-D-GlcNAc}-L-asparaginyl-[protein] + UDP + H(+) [RHEA:16921]
Member: dolichyl-phosphate-mannose--protein mannosyltransferase (EC 2.4.1.109). Genes: N339_02989 (A0A093CIC0)
  a di-trans,poly-cis-dolichyl beta-D-mannosyl phosphate + L-seryl-[protein] = 3-O-(alpha-D-mannosyl)-L-seryl-[protein] + a di-trans,poly-cis-dolichyl phosphate + H(+) [RHEA:17377]
  a di-trans,poly-cis-dolichyl beta-D-mannosyl phosphate + L-threonyl-[protein] = 3-O-(alpha-D-mannosyl)-L-threonyl-[protein] + a di-trans,poly-cis-dolichyl phosphate + H(+) [RHEA:53396]
Member: N-acetyllactosamine synthase (EC 2.4.1.90). Genes: N339_06760 (A0A093E0A5)
  N-acetyl-D-glucosamine + UDP-alpha-D-galactose = beta-D-galactosyl-(1->4)-N-acetyl-D-glucosamine + UDP + H(+) [RHEA:17745]
Member: dolichyl-phosphate beta-D-mannosyltransferase (EC 2.4.1.83). Genes: N339_06725 (A0A093BPF8)
  a di-trans,poly-cis-dolichyl phosphate + GDP-alpha-D-mannose = a di-trans,poly-cis-dolichyl beta-D-mannosyl phosphate + GDP [RHEA:21184]
Member: galactosylgalactosylxylosylprotein 3-beta-glucuronosyltransferase (EC 2.4.1.135). Genes: N339_12055 (A0A093BJ06), N339_00559 (A0A093E5S3)
  3-O-(beta-D-galactosyl-(1->3)-beta-D-galactosyl-(1->4)-beta-D-xylosyl)-L-seryl-[protein] + UDP-alpha-D-glucuronate = 3-O-(beta-D-GlcA-(1->3)-beta-D-Gal-(1->3)-beta-D-Gal-(1->4)-beta-D-Xyl)-L-seryl-[protein] + UDP + H(+) [RHEA:24168]
Member: GDP-Man:Man2GlcNAc2-PP-dolichol alpha-1,6-mannosyltransferase (EC 2.4.1.257); GDP-Man:Man1GlcNAc2-PP-dolichol alpha-1,3-mannosyltransferase (EC 2.4.1.132). Genes: N339_01957 (A0A093EPG0)
  an alpha-D-Man-(1->3)-beta-D-Man-(1->4)-beta-D-GlcNAc-(1->4)-alpha-D-GlcNAc-diphospho-di-trans,poly-cis-dolichol + GDP-alpha-D-mannose = an alpha-D-Man-(1->3)-[alpha-D-Man-(1->6)]-beta-D-Man-(1->4)-beta-D-GlcNAc-(1->4)-alpha-D-GlcNAc-diphospho-di-trans,poly-cis-dolichol + GDP + H(+) [RHEA:29519]
  a beta-D-Man-(1->4)-beta-D-GlcNAc-(1->4)-alpha-D-GlcNAc-diphospho-di-trans,poly-cis-dolichol + GDP-alpha-D-mannose = an alpha-D-Man-(1->3)-beta-D-Man-(1->4)-beta-D-GlcNAc-(1->4)-alpha-D-GlcNAc-diphospho-di-trans,poly-cis-dolichol + GDP + H(+) [RHEA:29515]
Member: dolichyl-P-Man:Man5GlcNAc2-PP-dolichol alpha-1,3-mannosyltransferase (EC 2.4.1.258). Genes: N339_02102 (A0A093BUI6)
  an alpha-D-Man-(1->2)-alpha-D-Man-(1->2)-alpha-D-Man-(1->3)-[alpha-D-Man-(1->6)]-beta-D-Man-(1->4)-beta-D-GlcNAc-(1->4)-alpha-D-GlcNAc-diphospho-di-trans,poly-cis-dolichol + a di-trans,poly-cis-dolichyl beta-D-mannosyl phosphate = an alpha-D-Man-(1->2)-alpha-D-Man-(1->2)-alpha-D-Man-(1->3)-[alpha-D-Man-(1->3)-alpha-D-Man-(1->6)]-beta-D-Man-(1->4)-beta-D-GlcNAc-(1->4)-alpha-D-GlcNAc-diphospho-di-trans,poly-cis-dolichol + a di-trans,poly-cis-dolichyl phosphate + H(+) [RHEA:29527]
Member: dolichyl-P-Man:Man7GlcNAc2-PP-dolichol alpha-1,6-mannosyltransferase (EC 2.4.1.260). Genes: N339_05366 (A0A093CIT4)
  an alpha-D-Man-(1->2)-alpha-D-Man-(1->2)-alpha-D-Man-(1->3)-[alpha-D-Man-(1->2)-alpha-D-Man-(1->3)-alpha-D-Man-(1->6)]-beta-D-Man-(1->4)-beta-D-GlcNAc-(1->4)-alpha-D-GlcNAc-diphospho-di-trans,poly-cis-dolichol + a di-trans,poly-cis-dolichyl beta-D-mannosyl phosphate = an alpha-D-Man-(1->2)-alpha-D-Man-(1->2)-alpha-D-Man-(1->3)-[alpha-D-Man-(1->2)-alpha-D-Man-(1->3)-[alpha-D-Man-(1->6)]-alpha-D-Man-(1->6)]-beta-D-Man-(1->4)-beta-D-GlcNAc-(1->4)-alpha-D-GlcNAc-diphospho-di-trans,poly-cis-dolichol + a di-trans,poly-cis-dolichyl phosphate + H(+) [RHEA:29535]
Member: dolichyl-P-Glc:Man9GlcNAc2-PP-dolichol alpha-1,3-glucosyltransferase (EC 2.4.1.267). Genes: N339_08623 (A0A093CJ94)
  an alpha-D-Man-(1->2)-alpha-D-Man-(1->2)-alpha-D-Man-(1->3)-[alpha-D-Man-(1->2)-alpha-D-Man-(1->3)-[alpha-D-Man-(1->2)-alpha-D-Man-(1->6)]-alpha-D-Man-(1->6)]-beta-D-Man-(1->4)-beta-D-GlcNAc-(1->4)-alpha-D-GlcNAc-diphospho-di-trans,poly-cis-dolichol + a di-trans,poly-cis-dolichyl beta-D-glucosyl phosphate = an alpha-D-Glc-(1->3)-alpha-D-Man-(1->2)-alpha-D-Man-(1->2)-alpha-D-Man-(1->3)-[alpha-D-Man-(1->2)-alpha-D-Man-(1->3)-[alpha-D-Man-(1->2)-alpha-D-Man-(1->6)]-alpha-D-Man-(1->6)]-beta-D-Man-(1->4)-beta-D-GlcNAc-(1->4)-alpha-D-GlcNAc-diphospho-di-trans,poly-cis-dolichol + a di-trans,poly-cis-dolichyl phosphate + H(+) [RHEA:30635]
Member: glucosylceramide beta-1,4-galactosyltransferase (EC 2.4.1.274). Genes: N339_00724 (A0A093CW10), N339_00568 (A0A093EFP6)
  a beta-D-glucosyl-(1<->1')-N-acylsphing-4-enine + UDP-alpha-D-galactose = a beta-D-Gal-(1->4)-beta-D-Glc-(1<->1)-Cer(d18:1(4E)) + UDP + H(+) [RHEA:31495]
Member: protein O-mannose beta-1,4-N-acetylglucosaminyltransferase (EC 2.4.1.312). Genes: N339_12789 (A0A093CKG1)
  3-O-(alpha-D-mannosyl)-L-threonyl-[protein] + UDP-N-acetyl-alpha-D-glucosamine = 3-O-(N-acetyl-beta-D-glucosaminyl-(1->4)-alpha-D-mannosyl)-L-threonyl-[protein] + UDP + H(+) [RHEA:37663]
Member: polypeptide N-acetylgalactosaminyltransferase (EC 2.4.1.41). Genes: N339_08611 (A0A093BVR1), N339_03101 (A0A093BZS6), N339_03996 (A0A093C1U6), N339_01538 (A0A093C7Y3)
  L-threonyl-[protein] + UDP-N-acetyl-alpha-D-galactosamine = a 3-O-[N-acetyl-alpha-D-galactosaminyl]-L-threonyl-[protein] + UDP + H(+) [RHEA:52424]
  L-seryl-[protein] + UDP-N-acetyl-alpha-D-galactosamine = a 3-O-[N-acetyl-alpha-D-galactosaminyl]-L-seryl-[protein] + UDP + H(+) [RHEA:23956]
Member: dolichyl-phosphate-mannose--protein mannosyltransferase (EC 2.4.1.109). Genes: N339_03765 (A0A093CPY5)
  a di-trans,poly-cis-dolichyl beta-D-mannosyl phosphate + L-threonyl-[protein] = 3-O-(alpha-D-mannosyl)-L-threonyl-[protein] + a di-trans,poly-cis-dolichyl phosphate + H(+) [RHEA:53396]
  a di-trans,poly-cis-dolichyl beta-D-mannosyl phosphate + L-seryl-[protein] = 3-O-(alpha-D-mannosyl)-L-seryl-[protein] + a di-trans,poly-cis-dolichyl phosphate + H(+) [RHEA:17377]
Member: D-ribitol-5-phosphate cytidylyltransferase (EC 2.7.7.40). Genes: N339_06432 (A0A093CSY8)
  D-ribose 5-phosphate + CTP + H(+) = CDP-D-ribose + diphosphate [RHEA:53872]
  D-ribulose 5-phosphate + CTP + H(+) = CDP-D-ribulose + diphosphate [RHEA:53612]
  D-ribitol 5-phosphate + CTP + H(+) = CDP-L-ribitol + diphosphate [RHEA:12456]
Member. Genes: N339_01099 (A0A093C1Q5)
  3-O-(alpha-D-mannosyl)-L-threonyl-[protein] + UDP-N-acetyl-alpha-D-glucosamine = 3-O-(N-acetyl-beta-D-glucosaminyl-(1->2)-alpha-D-mannosyl)-L-threonyl-[protein] + UDP + H(+) [RHEA:54128]
Member. Genes: N339_13184 (A0A093CEA5)
  N(4)-(alpha-D-Man-(1->2)-alpha-D-Man-(1->2)-alpha-D-Man-(1->3)-[alpha-D-Man-(1->2)-alpha-D-Man-(1->3)-[alpha-D-Man-(1->2)-alpha-D-Man-(1->6)]-alpha-D-Man-(1->6)]-beta-D-Man-(1->4)-beta-D-GlcNAc-(1->4)-beta-D-GlcNAc)-L-asparaginyl-[protein] (N-glucan mannose isomer 9A1,2,3B1,2,3) + UDP-alpha-D-glucose = N(4)-(alpha-D-Glc-(1->3)-alpha-D-Man-(1->2)-alpha-D-Man-(1->2)-alpha-D-Man-(1->3)-[alpha-D-Man-(1->2)-alpha-D-Man-(1->3)-[alpha-D-Man-(1->2)-alpha-D-Man-(1->6)]-alpha-D-Man-(1->6)]-beta-D-Man-(1->4)-beta-D-GlcNAc-(1->4)-beta-D-GlcNAc)-L-asparaginyl-[protein] + UDP + H(+) [RHEA:61304]
Other members. Genes: N339_03046 (A0A093C426), N339_12681 (A0A093C9N2), N339_05864 (A0A093CCS3), N339_02490 (A0A093CGE2), N339_01707 (A0A093CK88), N339_10742 (A0A093CZ36), N339_05335 (A0A093E4D0), N339_04808 (A0A093EAN6), N339_12309 (A0A093EBZ7), N339_12074 (A0A093EHG0), N339_12637 (A0A093EM02)
